Thiamine diphosphate biosynthesis in Chitinophaga silvisoli

Class: Cofactor biosynthesis. Proteins placed by automatic annotation (unreviewed entries).

Sub-pathway: 4-methyl-5-(2-phosphoethyl)-thiazole from 5-(2-hydroxyethyl)-4-methylthiazole
Step 1 of 1: hydroxyethylthiazole kinase (EC 2.7.1.50). Genes: thiM (DXN04_12565, A0A3E1P1R4)
  5-(2-hydroxyethyl)-4-methylthiazole + ATP = 4-methyl-5-(2-phosphooxyethyl)-thiazole + ADP + H(+) [RHEA:24212]

Sub-pathway: thiamine phosphate from 4-amino-2-methyl-5-diphosphomethylpyrimidine and 4-methyl-5-(2-phosphoethyl)-thiazole
Step 1 of 1: thiamine phosphate synthase (EC 2.5.1.3). Genes: thiE (DXN04_08740, A0A3E1P6V9)
  4-methyl-5-(2-phosphooxyethyl)-thiazole + 4-amino-2-methyl-5-(diphosphooxymethyl)pyrimidine + H(+) = thiamine phosphate + diphosphate [RHEA:22328]
  2-(2-carboxy-4-methylthiazol-5-yl)ethyl phosphate + 4-amino-2-methyl-5-(diphosphooxymethyl)pyrimidine + 2 H(+) = thiamine phosphate + CO2 + diphosphate [RHEA:47848]
  2-[(2R,5Z)-2-carboxy-4-methylthiazol-5(2H)-ylidene]ethyl phosphate + 4-amino-2-methyl-5-(diphosphooxymethyl)pyrimidine + 2 H(+) = thiamine phosphate + CO2 + diphosphate [RHEA:47844]
Step 1 of 1: thiamine phosphate synthase (EC 2.5.1.3). Genes: thiE (DXN04_12560, A0A3E1P1R7)
  2-(2-carboxy-4-methylthiazol-5-yl)ethyl phosphate + 4-amino-2-methyl-5-(diphosphooxymethyl)pyrimidine + 2 H(+) = thiamine phosphate + CO2 + diphosphate [RHEA:47848]
  4-methyl-5-(2-phosphooxyethyl)-thiazole + 4-amino-2-methyl-5-(diphosphooxymethyl)pyrimidine + H(+) = thiamine phosphate + diphosphate [RHEA:22328]
  2-[(2R,5Z)-2-carboxy-4-methylthiazol-5(2H)-ylidene]ethyl phosphate + 4-amino-2-methyl-5-(diphosphooxymethyl)pyrimidine + 2 H(+) = thiamine phosphate + CO2 + diphosphate [RHEA:47844]

Sub-pathway: thiamine diphosphate from thiamine phosphate
Step 1 of 1: thiamine-phosphate kinase (EC 2.7.4.16). Genes: thiL (DXN04_10545, A0A3E1P6Z0)
  thiamine phosphate + ATP = thiamine diphosphate + ADP [RHEA:15913]

Not placed at a step:
Member: phosphomethylpyrimidine synthase (EC 4.1.99.17). Genes: thiC (DXN04_08730, A0A3E1P5K7)
  5-amino-1-(5-phospho-beta-D-ribosyl)imidazole + S-adenosyl-L-methionine = 4-amino-2-methyl-5-(phosphooxymethyl)pyrimidine + CO + 5'-deoxyadenosine + formate + L-methionine + 3 H(+) [RHEA:24840]
Member: thiazole synthase (EC 2.8.1.10). Genes: thiG (DXN04_08745, A0A3E1P5S7)
  [ThiS sulfur-carrier protein]-C-terminal-Gly-aminoethanethioate + 2-iminoacetate + 1-deoxy-D-xylulose 5-phosphate = [ThiS sulfur-carrier protein]-C-terminal Gly-Gly + 2-[(2R,5Z)-2-carboxy-4-methylthiazol-5(2H)-ylidene]ethyl phosphate + 2 H2O + H(+) [RHEA:26297]
